Coenzyme metabolism > FMN/FAD biosynthesis > FAD synthetase (RibF)
Aquilegia oxysepala, MapMan bin assignment (PLAZA 5.0)

Identifier: 7.10.11
Parent bin: Coenzyme metabolism > FMN/FAD biosynthesis

Genes assigned to this bin (2):
- Aqoxy2G00030
- Aqoxy2G01235
